One subsystem of panAsp_v1 (panAsp-GEM), a genome-scale metabolic model of Aspergillus oryzae: 38 reactions and 50 genes.

1. Alanine-glyoxylate aminotransferase, EC 2.6.1.44
   L-alanine + glyoxylate <-> glycine + pyruvate  (mitochondrion)
   Genes: AO090012000926

2. Glycine dehydrogenase, EC 1.4.4.2
   glycine + lipoamide <-> CO2 + S-aminomethyldihydrolipoylprotein  (mitochondrion)
   Genes: AO090011000351;AO090026000154;AO090011000352

3. Aminomethyltransferase, EC 2.1.2.10
   glycine + NAD(+) + tetrahydrofolate -> CO2 + 5,10-methylenetetrahydrofolate + NADH + NH3  (mitochondrion)
   Genes: AO090038000338

4. Alanine-glyoxylate aminotransferase, EC 2.6.1.44
   L-alanine + glyoxylate <-> glycine + pyruvate  (cytoplasm)
   Genes: AO090020000640;AO090020000641 or AO090308000018;AO090308000019

5. Aminomethyltransferase, EC 2.1.2.10
   glycine + NAD(+) + tetrahydrofolate -> CO2 + 5,10-methylenetetrahydrofolate + NADH + NH3  (cytoplasm)
   Genes: AO090038000338

6. Glycyl-tRNA synthetase, EC 6.1.1.14
   ATP + glycine + transfer RNA -> AMP + glycyl-tRNA(Gly) + diphosphate  (cytoplasm)
   Genes: AO090009000672

7. Homoserine dehydrogenase, EC 1.1.1.3
   L-aspartate 4-semialdehyde + NADPH -> L-homoserine + NADP(+)  (cytoplasm)
   Genes: AO090003000721;AO090009000136

8. Homoserine kinase, EC 2.7.1.39
   ATP + L-homoserine -> ADP + O-phospho-L-homoserine  (cytoplasm)
   Genes: AO090009000682

9. Threonine synthase, EC 4.2.3.1
   H2O + O-phospho-L-homoserine -> phosphate + L-threonine  (cytoplasm)
   Genes: AO090038000224;AO090012000973

10. Threonine aldolase, EC 4.1.2.5
   L-threonine -> acetaldehyde + glycine  (cytoplasm)
   Genes: AO090005000497 or AO090012000408;AO090012000406

11. Threonine dehydrogenase, EC 1.1.1.103
   NAD(+) + L-threonine -> L-2-amino-3-oxobutanoate + NADH  (cytoplasm)
   Genes: AO090023000523 or AO090012000210;AO090012000211

12. Spontaneous conversion
   L-2-amino-3-oxobutanoate -> aminoacetone + CO2  (cytoplasm)

13. Copper amine oxidase, EC 1.4.3.6
   aminoacetone + H2O + oxygen -> hydrogen peroxide + methylglyoxal + NH3  (cytoplasm)
   Genes: AO090103000401;AO090103000400 or AO090701000307;AO090701000308 or AO090701000490;AO090701000504 or AO090011000229 or AO090005000103;AO090003000356 or AO090138000079

14. aminoacetone:oxygen oxidoreductase(deaminating), EC 1.4.3.21, 1.4.3.4
   aminoacetone + H2O + oxygen <-> hydrogen peroxide + methylglyoxal + NH3  (cytoplasm)
   Genes: cluster_2768 or cluster_3556
   Note: Added from OtherAsp via addRxnsAndMets()

15. OtherAsp_R03758, EC 1.1.1.381
   aminoacetone + CO2 <-> L-2-amino-3-oxobutanoate  (cytoplasm)
   Note: Added from OtherAsp via addRxnsAndMets()

16. Threonine dehydratase, EC 4.3.1.19
   L-threonine -> NH3 + 2-oxobutanoate  (cytoplasm)
   Genes: AO090038000174

17. Threonyl tRNA synthetase, EC 6.1.1.3
   ATP + L-threonine + transfer RNA -> AMP + L-threonyl-tRNA(Thr) + diphosphate  (cytoplasm)
   Genes: AO090009000201

18. Homoserine dehydrogenase, EC 1.1.1.3
   L-aspartate 4-semialdehyde + NADH -> L-homoserine + NAD(+)  (cytoplasm)
   Genes: AO090003000721;AO090009000136

19. Phosphoglycerate dehydrogenase, EC 1.1.1.95
   3-phospho-D-glycerate + NAD(+) -> NADH + 3-phosphonooxypyruvate  (cytoplasm)

20. Phosphoserine aminotransferase, EC 2.6.1.52
   L-glutamate + 3-phosphonooxypyruvate -> O-phospho-L-serine + 2-oxoglutarate  (cytoplasm)
   Genes: AO090023000099

21. Phosphoserine phosphatase, EC 3.1.3.3
   O-phospho-L-serine -> phosphate + L-serine  (cytoplasm)
   Genes: AO090009000301;AO090308000017 or AO090020000345

22. Cystathionine beta-synthase, EC 4.2.1.22
   L-homocysteine + L-serine -> L-cystathionine  (cytoplasm)
   Genes: AO090011000931

23. Seryl-tRNA synthetase, EC 6.1.1.11
   ATP + L-serine + transfer RNA -> AMP + L-seryl-tRNA(Ser) + diphosphate  (cytoplasm)
   Genes: AO090009000712;AO090009000711 or AO090005000706;AO090005000707

24. Selenocysteine synthase, EC 2.9.1.1
   L-seryl-tRNA(Ser) + selenophosphate -> H2O + L-selenocysteinyl-tRNA(Sec) + phosphate  (cytoplasm)

25. CDP-diacylglycerol:L-serine 3-phosphatidyltransferase, EC 2.7.8.8
   CDP-diacylglycerols + L-serine <-> CMP + phosphatidylserine  (cytoplasm)
   Genes: cluster_15562
   Note: Added from OtherAsp via addRxnsAndMets()

26. Betaine aldehyde dehydrogenase, EC 1.2.1.8
   betaine aldehyde + H2O + NAD(+) -> glycine betaine + NADH  (cytoplasm)
   Genes: AO090701000172 or AO090103000021

27. Betaine - homocysteine S-methyltransferase, EC 2.1.1.5
   glycine betaine + L-homocysteine -> N,N-dimethylglycine + L-methionine  (cytoplasm)

28. Amine oxidase, EC 1.4.3.4
   aminoacetone + H2O + oxygen -> hydrogen peroxide + methylglyoxal + NH3  (mitochondrion)
   Genes: AO090009000288 or AO090003000776;AO090003000775 or AO090011000247 or AO090166000101;AO090166000100;AO090166000102;AO090166000103;AO090166000107;AO090010000524;AO090005000032;AO090005000033 or AO090023000744 or AO090103000118 or AO090113000186

29. Choline dehydrogenase, EC 1.1.99.1
   choline [cytoplasm] + FAD [mitochondrion] -> betaine aldehyde [cytoplasm] + FADH2 [mitochondrion]
   Genes: AO090120000309

30. choline:acceptor 1-oxidoreductase, EC 1.1.99.1
   choline + Acceptor <-> betaine aldehyde + Reduced acceptor  (cytoplasm)
   Genes: cluster_6183
   Note: Added from OtherAsp via addRxnsAndMets()

31. N,N-dimethylglycine oxidase, EC 1.5.99.2
   N,N-dimethylglycine + FAD + H2O -> FADH2 + formaldehyde + sarcosine  (mitochondrion)
   Genes: AO090023000142

32. Sarcosine oxidase, EC 1.5.3.1
   H2O + oxygen + sarcosine -> formaldehyde + glycine + hydrogen peroxide  (cytoplasm)
   Genes: AO090003000547 and AO090038000193

33. Threonine dehydratase, EC 4.3.1.19
   L-threonine -> NH3 + 2-oxobutanoate  (mitochondrion)
   Genes: AO090023000756

34. Threonyl tRNA synthetase, EC 6.1.1.3
   ATP + L-threonine + transfer RNA -> AMP + L-threonyl-tRNA(Thr) + diphosphate  (mitochondrion)
   Genes: AO090005001088

35. choline:acceptor 1-oxidoreductase, EC 1.1.99.1
   choline + Acceptor <-> Reduced acceptor + betaine aldehyde  (extracellular)
   Genes: cluster_6578
   Note: Added from OtherAsp via addRxnsAndMets()

36. sarcosine:oxygen oxidoreductase (demethylating), EC 1.5.3.1
   H2O + oxygen + sarcosine <-> hydrogen peroxide + glycine + formaldehyde  (peroxisome)
   Genes: cluster_10942
   Note: Added from OtherAsp via addRxnsAndMets()

37. glycine:oxygen oxidoreductase (deaminating);, EC 1.4.3.3, 1.4.3.19
   H2O + oxygen + glycine <-> hydrogen peroxide + glyoxylate + NH3  (peroxisome)
   Genes: cluster_11990
   Note: Added from OtherAsp via addRxnsAndMets()

38. dihydrolipoylprotein:NAD+ oxidoreductase, EC 1.8.1.4
   NAD(+) + Dihydrolipoylprotein -> hydrogen + NADH + Lipoylprotein  (mitochondrion)
   Genes: cluster_8393
   Note: Added from OtherAsp via addRxnsAndMets()

Subsystem: Glycine, serine and threonine metabolism